Pathway: Homologous recombination - Ectopseudomonas khazarica
KEGG pathway pkh03440
Organism: Ectopseudomonas khazarica (Prokaryotes > Bacteria > other Gammaproteobacteria > Ectopseudomonas)
Projected from a reference pathway through KEGG orthologs, so not all of it need apply to this organism.
Only part of this genome's gene assignments is listed here.
Class: Genetic Information Processing > Replication and repair

Homologous recombination (HR) is essential for the accurate repair of DNA double-strand breaks (DSBs), potentially lethal lesions. HR takes place in the late S-G2 phase of the cell cycle and involves the generation of a single-stranded region of DNA, followed by strand invasion, formation of a Holliday junction, DNA synthesis using the intact strand as a template, branch migration and resolution. It is investigated that RecA/Rad51 family proteins play a central role. The breast cancer susceptibility protein Brca2 and the RecQ helicase BLM (Bloom syndrome mutated) are tumor suppressors that maintain genome integrity, at least in part, through HR.

## Genes
- pnp (JLK41_19980): polyribonucleotide nucleotidyltransferase [K00962; EC 2.7.7.8]
- ruvC (JLK41_06625): crossover junction endodeoxyribonuclease RuvC [K01159; EC 3.1.21.10]
- dnaB (JLK41_03320): replicative DNA helicase [K02314; EC 5.6.2.3]
- JLK41_22050: DNA primase [K02316; EC 2.7.7.101]
- polA (JLK41_00615): DNA polymerase I [K02335; EC 2.7.7.7]
- dnaE (JLK41_17235): DNA polymerase III subunit alpha [K02337; EC 2.7.7.7]
- dnaN (JLK41_00010): DNA polymerase III subunit beta [K02338; EC 2.7.7.7]
- JLK41_19355: DNA polymerase III subunit chi [K02339; EC 2.7.7.7]
- JLK41_21000: DNA polymerase III subunit delta [K02340; EC 2.7.7.7]
- JLK41_08435: DNA polymerase III subunit delta' [K02341; EC 2.7.7.7]
- dnaQ (JLK41_11040): DNA polymerase III subunit epsilon [K02342; EC 2.7.7.7]
- JLK41_20700: 3'-5' exonuclease [K02342; EC 2.7.7.7]
- JLK41_22405: 3'-5' exonuclease [K02342; EC 2.7.7.7]
- JLK41_24950: 3'-5' exonuclease [K02342; EC 2.7.7.7]
- dnaX (JLK41_10525): DNA polymerase III subunit gamma/tau [K02343; EC 2.7.7.7]
- JLK41_19420: AAA family ATPase [K03546]
- sbcD (JLK41_19450): DNA repair protein SbcD/Mre11 [K03547]
- ruvA (JLK41_06630): Holliday junction branch migration protein RuvA [K03550]
- ruvB (JLK41_06635): Holliday junction branch migration DNA helicase RuvB [K03551; EC 5.6.2.4]
- recA (JLK41_17110): recombination protein RecA [K03553]
- recX (JLK41_17105): regulatory protein [K03565]
- recD (JLK41_15195): exodeoxyribonuclease V subunit alpha [K03581; EC 3.1.11.5]
- recB (JLK41_15200): exodeoxyribonuclease V subunit beta [K03582; EC 3.1.11.5]
- recC (JLK41_15205): exodeoxyribonuclease V subunit gamma [K03583; EC 3.1.11.5]
- recO (JLK41_07645): DNA repair protein RecO (recombination protein O) [K03584]
- recF (JLK41_00015): DNA replication and repair protein RecF [K03629]
- recN (JLK41_20100): DNA repair protein RecN (Recombination protein N) [K03631]
- recQ (JLK41_09820): DNA helicase RecQ [K03654; EC 5.6.2.4]
- JLK41_23400: putative DNA binding domain-containing protein [K03655; EC 5.6.2.4]
- recG (JLK41_24155): ATP-dependent DNA helicase RecG [K03655; EC 5.6.2.4]
- JLK41_22135: AAA family ATPase [K03657; EC 5.6.2.4]
- uvrD (JLK41_24800): DNA helicase II [K03657; EC 5.6.2.4]
- JLK41_02565: primosomal protein N' [K04066; EC 5.6.2.4]
- recR (JLK41_10535): recombination protein RecR [K06187]
- recJ (JLK41_18770): single-stranded-DNA-specific exonuclease [K07462; EC 3.1.-.-]
